Coenzyme metabolism > coenzyme A biosynthesis > pantothenate biosynthesis
Chlamydomonas reinhardtii, MapMan bin assignment (PLAZA 5.0)

Identifier: 7.4.1
Parent bin: Coenzyme metabolism > coenzyme A biosynthesis
Child terms with annotated genes: Coenzyme metabolism > coenzyme A biosynthesis > pantothenate biosynthesis > ketopantoate hydroxymethyltransferase (1); Coenzyme metabolism > coenzyme A biosynthesis > pantothenate biosynthesis > pantoate:beta-alanine ligase (1)

Coenzyme metabolism > coenzyme A biosynthesis > pantothenate biosynthesis > ketopantoate hydroxymethyltransferase (1):
CHLRE_12g508550v5

Coenzyme metabolism > coenzyme A biosynthesis > pantothenate biosynthesis > pantoate:beta-alanine ligase (1):
- CHLRE_02g090150v5 (uncharacterized protein)
